# Porphyrin metabolism - Hyaena hyaena (striped hyena)
KEGG pathway hhv00860
Organism: Hyaena hyaena (striped hyena) (Eukaryotes > Animals > Mammals > Carnivora)
Projected from a reference pathway through KEGG orthologs, so not all of it need apply to this organism.
Class: Metabolism > Metabolism of cofactors and vitamins

## Heme biosynthesis, animals and fungi, glycine => heme (module M00868, complete in this genome)
Step 1: Glycine => 5-Aminolevulinate. Succinyl-CoA + Glycine <=> 5-Aminolevulinate + CoA + CO2 (R00830, EC 2.3.1.37). Catalysed by 5-aminolevulinate synthase: ALAS2 (120226645), ALAS1 (120239418).
Step 2: 5-Aminolevulinate => Porphobilinogen. 2 5-Aminolevulinate <=> Porphobilinogen + 2 H2O (R00036, EC 4.2.1.24). Catalysed by porphobilinogen synthase: ALAD (120237125).
Step 3: Porphobilinogen => Hydroxymethylbilane. 4 Porphobilinogen + H2O <=> Hydroxymethylbilane + 4 Ammonia (R00084, EC 2.5.1.61). Catalysed by hydroxymethylbilane synthase: HMBS (120229968).
Step 4: Hydroxymethylbilane => Uroporphyrinogen III. Hydroxymethylbilane <=> Uroporphyrinogen III + H2O (R03165, EC 4.2.1.75). Catalysed by uroporphyrinogen-III synthase: UROS (120235540).
Step 5: Uroporphyrinogen III => Coproporphyrinogen III. Uroporphyrinogen III <=> Coproporphyrinogen III + 4 CO2 (R03197, EC 4.1.1.37). Catalysed by uroporphyrinogen decarboxylase: UROD (120236031).
Step 6: Coproporphyrinogen III => Protoporphyrinogen IX. Coproporphyrinogen III + Oxygen <=> Protoporphyrinogen IX + 2 CO2 + 2 H2O (R03220, EC 1.3.3.3). Catalysed by coproporphyrinogen III oxidase: CPOX (120223201).
Step 7: Protoporphyrinogen IX => Protoporphyrin. Protoporphyrinogen IX + 3 Oxygen <=> Protoporphyrin + 3 Hydrogen peroxide (R03222, EC 1.3.3.4). Catalysed by protoporphyrinogen/coproporphyrinogen III oxidase: PPOX (120241415).
Step 8: Protoporphyrin => Heme. Protoporphyrin + Fe2+ <=> Heme + 2 H+ (R00310, EC 4.98.1.1). Catalysed by protoporphyrin/coproporphyrin ferrochelatase: FECH (120230781).

## Heme biosynthesis, bacteria, glutamyl-tRNA => coproporphyrin III => heme (module M00926, partly present)
Step 1: L-Glutamyl-tRNA(Glu) => (S)-4-Amino-5-oxopentanoate. Reaction R04109. No gene is listed for this step.
Step 2: (S)-4-Amino-5-oxopentanoate => 5-Aminolevulinate. Reaction R02272. No gene is listed for this step.
Step 3: 5-Aminolevulinate => Porphobilinogen. Reaction R00036 (ALAD), as in step 2 of module M00868.
Step 4: Porphobilinogen => Hydroxymethylbilane. Reaction R00084 (HMBS), as in step 3 of module M00868.
Step 5: Hydroxymethylbilane => Uroporphyrinogen III. Reaction R03165 (UROS), as in step 4 of module M00868.
Step 6: Uroporphyrinogen III => Coproporphyrinogen III. Reaction R03197 (UROD), as in step 5 of module M00868.
Step 7: Coproporphyrinogen III => Coproporphyrin III. Coproporphyrinogen III + 3 Oxygen <=> Coproporphyrin III + 3 Hydrogen peroxide (R04178, EC 1.3.3.15). Catalysed by protoporphyrinogen/coproporphyrinogen III oxidase: PPOX.
Step 8: Coproporphyrin III => Fe-coproporphyrin III. Fe-coproporphyrin III + 2 H+ <=> Coproporphyrin III + Fe2+ (R11329, EC 4.99.1.9). Catalysed by protoporphyrin/coproporphyrin ferrochelatase: FECH.
Step 9: Fe-coproporphyrin III => Heme. Reaction R11522. No gene is listed for this step.

## Further reactions
L-Glutamate => L-Glutamyl-tRNA(Glu). tRNA(Glu) + L-Glutamate + ATP <=> L-Glutamyl-tRNA(Glu) + Diphosphate + AMP (R05578, EC 6.1.1.17). Catalysed by glutamyl-tRNA synthetase: EARS2 (120233250); bifunctional glutamyl/prolyl-tRNA synthetase: EPRS1 (120244210).
Cob(II)yrinate a,c diamide => Adenosyl cobyrinate a,c diamide. 2 ATP + 2 Cob(II)yrinate a,c diamide + [Reduced NADPH---hemoprotein reductase] <=> 2 Triphosphate + 2 Adenosyl cobyrinate a,c diamide + [Oxidized NADPH---hemoprotein reductase] (R12184, EC 2.5.1.17). Catalysed by cob(I)alamin adenosyltransferase: MMAB (120219925).
Cob(I)yrinate a,c diamide => Adenosyl cobyrinate a,c diamide. Cob(I)yrinate a,c diamide + ATP <=> Adenosyl cobyrinate a,c diamide + Triphosphate (R05220, EC 2.5.1.17). Catalysed by cob(I)alamin adenosyltransferase: MMAB.
Uroporphyrinogen I => Coproporphyrinogen I. Uroporphyrinogen I <=> Coproporphyrinogen I + 4 CO2 (R04972, EC 4.1.1.37). Catalysed by uroporphyrinogen decarboxylase: UROD.
Heme <=> Biliverdin + Fe2+. Heme + 3 [Reduced NADPH---hemoprotein reductase] + 3 Oxygen <=> Biliverdin + CO + Fe2+ + 3 [Oxidized NADPH---hemoprotein reductase] + 3 H2O (R00311, EC 1.14.14.18). Catalysed by heme oxygenase 1: HMOX1 (120230746); heme oxygenase 2: HMOX2 (120236449).
Fe2+ => Fe3+. Oxygen + 4 Fe2+ + 4 H+ <=> 4 Fe3+ + 2 H2O (R00078, EC 1.16.3.1). Catalysed by ferritin heavy chain: 120224855, 120226883, 120240750, 120242826, FTH1 (120246163), 120247953, 120247964, 120248068, 120248162, 120248171; ceruloplasmin: 120237640, 120237648; ferritin light chain: 120235207, FTL (120243873), 120243882, 120248385; hephaestin: HEPH (120225193), HEPHL1 (120247198); ferritin, mitochondrial: FTMT (120219982); frataxin: FXN (120243410).
Biliverdin => Bilirubin. Bilirubin + NAD+ <=> Biliverdin + NADH + H+ (R02391, EC 1.3.1.24). Catalysed by biliverdin reductase: BLVRA (120234066); biliverdin reductase / flavin reductase: BLVRB (120240932).
Bilirubin => Bilirubin beta-diglucuronide. 2 UDP-glucuronate + Bilirubin <=> 2 UDP + Bilirubin beta-diglucuronide (R02389, EC 2.4.1.17). Catalysed by glucuronosyltransferase: 120222184, 120233357, 120233379, 120244970.
Bilirubin beta-diglucuronide => D-Urobilinogen. Bilirubin beta-diglucuronide + 2 H2O + 3 Reduced acceptor <=> D-Urobilinogen + 2 D-Glucuronate + 3 Acceptor (R04979, EC 3.2.1.31). Catalysed by beta-glucuronidase: GUSB (120235683).
Biliverdin => Bilirubin. Bilirubin + NADP+ <=> Biliverdin + NADPH + H+ (R02393, EC 1.3.1.24). Catalysed by biliverdin reductase: BLVRA; biliverdin reductase / flavin reductase: BLVRB.
Heme => Cytochrome c. Cytochrome c <=> Apocytochrome c + Heme (R02480, EC 4.4.1.17). Catalysed by cytochrome c heme-lyase: 120233144.
Heme => Heme O. Heme + H2O + trans,trans-Farnesyl diphosphate <=> Heme O + Diphosphate (R07411, EC 2.5.1.141). Catalysed by heme o synthase: 120228746.
Heme O => Heme A. Heme O + H2O + 2 Acceptor <=> Heme A + 2 Reduced acceptor (R07412, EC 1.17.99.9). Catalysed by heme a synthase: COX15 (120243175).
Cob(I)alamin => Cobamide coenzyme. ATP + Cob(I)alamin <=> Triphosphate + Cobamide coenzyme (R01492, EC 2.5.1.17). Catalysed by cob(I)alamin adenosyltransferase: MMAB.
Cobinamide => Adenosyl cobinamide. ATP + Cobinamide <=> Triphosphate + Adenosyl cobinamide (R07268, EC 2.5.1.17). Catalysed by cob(I)alamin adenosyltransferase: MMAB.

## Modules complete in this genome
Heme biosynthesis, animals and fungi, glycine => heme (M00868)
